Organism: Panagrellus redivivus. Proteins placed by automatic annotation (unreviewed entries).

Member: alkylglycerone-phosphate synthase (EC 2.5.1.26). Genes: A0A7E4VL31
  a long chain fatty alcohol + a 1-acylglycerone 3-phosphate = a 1-O-alkylglycerone 3-phosphate + a long-chain fatty acid + H(+) [RHEA:36171]

Pathway: ether lipid biosynthesis (glycerolipid metabolism) in Panagrellus redivivus.
